A KEGG organism pathway
Organism: Acinetobacter corruptisaponis (Prokaryotes > Bacteria > other Gammaproteobacteria > Acinetobacter)
The steps and any description are KEGG's general ones. This genome's genes are matched to them by orthology.
Only part of this genome's gene assignments is listed here.

## Reaction sequence 1 (genes listed for only part of it)
Step 1: Malonyl-[acyl-carrier protein] => Malonyl-[acp] methyl ester. S-Adenosyl-L-methionine + Malonyl-[acyl-carrier protein] <=> S-Adenosyl-L-homocysteine + Malonyl-[acp] methyl ester (R09543, EC 2.1.1.197). Catalysed by malonyl-CoA O-methyltransferase: bioC (QLH32_15050).
Step 2: Malonyl-[acp] methyl ester => 3-Ketoglutaryl-[acp] methyl ester. Malonyl-[acp] methyl ester + Malonyl-[acyl-carrier protein] <=> 3-Ketoglutaryl-[acp] methyl ester + CO2 + Acyl-carrier protein (R10115, EC 2.3.1.41). Catalysed by 3-oxoacyl-[acyl-carrier-protein] synthase I: QLH32_15385.
Step 3: 3-Ketoglutaryl-[acp] methyl ester => 3-Hydroxyglutaryl-[acp] methyl ester. Reaction R10116.
Step 4: 3-Hydroxyglutaryl-[acp] methyl ester => Enoylglutaryl-[acp] methyl ester. 3-Hydroxyglutaryl-[acp] methyl ester <=> Enoylglutaryl-[acp] methyl ester + H2O (R10117, EC 4.2.1.59). Catalysed by 3-hydroxyacyl-[acyl-carrier-protein] dehydratase: fabZ (QLH32_01960).
Step 5: Enoylglutaryl-[acp] methyl ester => Glutaryl-[acp] methyl ester. Reaction R10118.
Step 6: Glutaryl-[acp] methyl ester => 3-Ketopimeloyl-[acp] methyl ester. Glutaryl-[acp] methyl ester + Malonyl-[acyl-carrier protein] <=> 3-Ketopimeloyl-[acp] methyl ester + CO2 + Acyl-carrier protein (R10119, EC 2.3.1.41). Catalysed by 3-oxoacyl-[acyl-carrier-protein] synthase I: QLH32_15385.
Step 7: 3-Ketopimeloyl-[acp] methyl ester => 3-Hydroxypimeloyl-[acp] methyl ester. Reaction R10120.
Step 8: 3-Hydroxypimeloyl-[acp] methyl ester => Enoylpimeloyl-[acp] methyl ester. 3-Hydroxypimeloyl-[acp] methyl ester <=> Enoylpimeloyl-[acp] methyl ester + H2O (R10121, EC 4.2.1.59). Catalysed by 3-hydroxyacyl-[acyl-carrier-protein] dehydratase: fabZ.
Step 9: Enoylpimeloyl-[acp] methyl ester => Pimeloyl-[acyl-carrier protein] methyl ester. Reaction R10122.
Step 10: Pimeloyl-[acyl-carrier protein] methyl ester => Pimeloyl-[acyl-carrier protein]. Reaction R09725.

## Reaction sequence 2 (genes listed for only part of it)
Step 1: Pimeloyl-[acyl-carrier protein] => 8-Amino-7-oxononanoate. Reaction R10124.
Step 2: New starting compound: Pimeloyl-CoA => 8-Amino-7-oxononanoate. Reaction R03210.
Step 3: 8-Amino-7-oxononanoate => 7,8-Diaminononanoate. S-Adenosyl-L-methionine + 8-Amino-7-oxononanoate <=> S-Adenosyl-4-methylthio-2-oxobutanoate + 7,8-Diaminononanoate (R03231, EC 2.6.1.62). Catalysed by adenosylmethionine---8-amino-7-oxononanoate aminotransferase: bioA (QLH32_15040).
Step 4: 7,8-Diaminononanoate => Dethiobiotin. ATP + 7,8-Diaminononanoate + CO2 <=> ADP + Orthophosphate + Dethiobiotin (R03182, EC 6.3.3.3). Catalysed by dethiobiotin synthetase: bioD (QLH32_15055).
Step 5: Dethiobiotin => Biotin. Dethiobiotin + Sulfur donor + 2 S-Adenosyl-L-methionine + 2 e- + 2 H+ <=> Biotin + 2 L-Methionine + 2 5'-Deoxyadenosine (R01078, EC 2.8.1.6). Catalysed by biotin synthase: bioB (QLH32_03175).

## Further reactions
  8-Amino-7-(carboxyamino)nonanoate => Dethiobiotin. 8-Amino-7-(carboxyamino)nonanoate + ATP <=> Dethiobiotin + ADP + Orthophosphate (R12934, EC 6.3.3.3). Catalysed by dethiobiotin synthetase: bioD.

Name of this pathway: Biotin metabolism - Acinetobacter corruptisaponis
KEGG pathway acot00780
Class: Metabolism > Metabolism of cofactors and vitamins

Biotin (vitamin H or vitamin B7) is the essential cofactor of biotin-dependent carboxylases, such as pyruvate carboxylase and acetyl-CoA carboxylase. Mammals cannot synthesize biotin, while in bacteria, fungi, and plants it is synthesized from pimelate thioester through different pathways. In E. coli and many organisms, pimelate thioester is derived from malonyl-ACP. The pathway starts with the methylation to malonyl-ACP methyl ester, followed by the fatty acid chain elongation cycle to form pimeloyl-ACP methyl ester, which is then demethylated to form pimeloyl-ACP. Pimeloyl-ACP is converted to biotin through the final four steps in the biotin bicyclic ring assembly, which are conserved among biotin-producing organisms. In B. subtilis, biotin is derived from pimeloyl-ACP formed by oxidative cleavage of long-chain acyl-ACPs. Some bacteria synthesize biotin from pimeloyl-CoA derived from pimelate. Biotin is covalently attached to biotin-dependent carboxylase by biotin protein ligase, also known as holocarboxylase synthase in mammals, to form an active holocarboxylase. After degradation of the biotinylated carboxylase into biocytin, it is further degraded by biotinidase to release free biotin, which is recycled in holocarboxylase synthesis. Biotin is catabolized by beta-oxidation of the valeric acid side chain or oxidation of sulfur in the heterocyclic ring.

## Modules complete in this genome
  Biotin biosynthesis, pimeloyl-ACP/CoA => biotin (M00123)
  Pimeloyl-ACP biosynthesis, BioC-BioH pathway, malonyl-ACP => pimeloyl-ACP (M00572)
